Nutrient uptake > metal homeostasis > copper > regulation
Setaria italica, MapMan bin assignment (PLAZA 5.0)

Identifier: 25.4.3.1
Parent bin: Nutrient uptake > metal homeostasis > copper
Child terms with annotated genes: Nutrient uptake > metal homeostasis > copper > regulation > copper homeostasis regulator (SPL7) (1); Nutrient uptake > metal homeostasis > copper > regulation > copper homeostasis co-regulator (KIN17) (1); Nutrient uptake > metal homeostasis > copper > regulation > bHLH-Ib-class iron/copper homeostasis regulator (2)

Nutrient uptake > metal homeostasis > copper > regulation > copper homeostasis regulator (SPL7) (1):
- Seita.3G246000

Nutrient uptake > metal homeostasis > copper > regulation > copper homeostasis co-regulator (KIN17) (1):
- Seita.1G090200

Nutrient uptake > metal homeostasis > copper > regulation > bHLH-Ib-class iron/copper homeostasis regulator (2):
Seita.5G455700, Seita.9G469400
